Organism: Mus musculus
Source: Rat Genome Database disease ontology annotations
Evidence codes: ISO sequence orthology

Genes annotated directly (1):
- C6 (complement component 6): ISO from ClinVar PMID:16199547

Disease: C6 Deficiency, Subtotal
Identifier: DOID:9006362
Synonyms: Complement Component 6 Deficiency, Subtotal
Parent terms: is a Disease Susceptibility
